(R)-mevalonate degradation in Wenyingzhuangia marina

Class: Metabolic intermediate metabolism. Proteins placed by automatic annotation (unreviewed entries).

Sub-pathway: (S)-3-hydroxy-3-methylglutaryl-CoA from (R)-mevalonate
Step 1 of 1: hydroxymethylglutaryl-CoA reductase (EC 1.1.1.88). Genes: SAMN05444281_2228 (A0A1M5W5Y6)
  (R)-mevalonate + 2 NAD(+) + CoA = (3S)-3-hydroxy-3-methylglutaryl-CoA + 2 NADH + 2 H(+) [RHEA:14833]
